# Chromatin organisation > nucleosome remodeling

Organism: Solanum tuberosum
Source: MapMan bin assignment (PLAZA 5.0)

Chromatin organisation > nucleosome remodeling > SWI/SNF chromatin remodeling complexes (23):
LOC102584029, PGSC0003DMG400012815, LOC102578885, LOC102600272, LOC102594360, PGSC0003DMG400027786, PGSC0003DMG400004819, LOC102602071, LOC102589747, LOC102593346, LOC102600133, PGSC0003DMG400009988, LOC102582052, LOC102584201, LOC102606294, LOC102587176, LOC102598577, LOC102592615, LOC102582931, LOC102597163, LOC102600927, LOC102602635, LOC102592223

Chromatin organisation > nucleosome remodeling > ISWI chromatin remodeling complexes (9):
LOC102600126, LOC102586778, PGSC0003DMG400024186, LOC102582627, PGSC0003DMG400014490, LOC102596119, LOC102599978, LOC102599561, LOC102580212

Chromatin organisation > nucleosome remodeling > INO80 chromatin remodeling complex (5):
- LOC102580479 (chromatin-remodeling complex subunit ies6)
- LOC102593881 (actin-related protein 8)
- LOC102597315 (uncharacterized LOC102597315)
- LOC102602865 (trichohyalin-like)
- PGSC0003DMG400002766

Chromatin organisation > nucleosome remodeling > SWR1 chromatin remodeling complex (9):
LOC102579037, LOC102592914, LOC102584723, LOC102600647, LOC102593669, PGSC0003DMG400003635, LOC102605551, LOC102586227, LOC102601112

Chromatin organisation > nucleosome remodeling > other chromatin remodeling activities (10):
LOC102588387, PGSC0003DMG400038700, PGSC0003DMG400010601, LOC102603050, LOC102595123, PGSC0003DMG400013567, PGSC0003DMG400010604, LOC102598495, PGSC0003DMG400029599, LOC102584572

Identifier: 12.4
Parent bin: Chromatin organisation
Child terms with annotated genes: Chromatin organisation > nucleosome remodeling > SWI/SNF chromatin remodeling complexes (23); Chromatin organisation > nucleosome remodeling > ISWI chromatin remodeling complexes (9); Chromatin organisation > nucleosome remodeling > INO80 chromatin remodeling complex (5); Chromatin organisation > nucleosome remodeling > SWR1 chromatin remodeling complex (9); Chromatin organisation > nucleosome remodeling > other chromatin remodeling activities (10)
